Photobacterium_phosphoreum_S19_bc15_testmultiplegenomes (TheMEMOLab/SalmonMicrobialGenomeAtlas_SMGA): Tyrosine metabolism
Organism: Photobacterium phosphoreum
7 reactions and 8 genes.

reaction | equation | compartment | EC | gene rule | PMID
5 carboxymethyl 2 hydroxymuconate delta isomerase | 5-Carboxymethyl-2-hydroxymuconate ⇌ 5-Carboxy-2-oxohept-3-enedioate | cytosol | - | Photobacterium_phosphoreum_S19_bc15__testmultiplegenomes.RAST.CDS.1619 | -
Arogenate dehydrogenase (NAD+) | L-Arogenate + NAD+ ⇌ CO2 + NADH + L-tyrosine | cytosol | - | Photobacterium_phosphoreum_S19_bc15__testmultiplegenomes.RAST.CDS.872 | -
2-iminoacetate synthase | S-Adenosyl-L-methionine + NADPH + L-tyrosine ⇌ 5-Deoxyadenosine + H+ + Iminoglycine + L-methionine + NADP+ + p-Cresol | cytosol | - | Photobacterium_phosphoreum_S19_bc15__testmultiplegenomes.RAST.CDS.279 | -
Tyrosine Transaminase | 2-Oxoglutarate + L-tyrosine ⇌ 3-(4-hydroxyphenyl)pyruvate + L-glutamate | cytosol | 2.6.1.1, 2.6.1.5, 2.6.1.57 | (Photobacterium_phosphoreum_S19_bc15__testmultiplegenomes.RAST.CDS.2251 or Photobacterium_phosphoreum_S19_bc15__testmultiplegenomes.RAST.CDS.3930) or Photobacterium_phosphoreum_S19_bc15__testmultiplegenomes.RAST.CDS.2451 | -
prephenate dehydrogenase | NAD+ + Prephenate → 3-(4-hydroxyphenyl)pyruvate + CO2 + NADH | cytosol | 1.3.1.12 | Photobacterium_phosphoreum_S19_bc15__testmultiplegenomes.RAST.CDS.872 or Photobacterium_phosphoreum_S19_bc15__testmultiplegenomes.RAST.CDS.2350 | -
PrephenateNADP+ oxidoreductase(decarboxylating) | NADP+ + Prephenate → 3-(4-hydroxyphenyl)pyruvate + CO2 + NADPH | cytosol | 1.3.1.13 | Photobacterium_phosphoreum_S19_bc15__testmultiplegenomes.RAST.CDS.872 | -
S-Formylglutathione Hydralase | S-formylglutathionate(1-) + H2O → Formate + Reduced glutathione + H+ | cytosol | - | Photobacterium_phosphoreum_S19_bc15__testmultiplegenomes.RAST.CDS.2756 | -

Genes: Photobacterium_phosphoreum_S19_bc15__testmultiplegenomes.RAST.CDS.279, Photobacterium_phosphoreum_S19_bc15__testmultiplegenomes.RAST.CDS.1619, Photobacterium_phosphoreum_S19_bc15__testmultiplegenomes.RAST.CDS.872, Photobacterium_phosphoreum_S19_bc15__testmultiplegenomes.RAST.CDS.2350, Photobacterium_phosphoreum_S19_bc15__testmultiplegenomes.RAST.CDS.2756, Photobacterium_phosphoreum_S19_bc15__testmultiplegenomes.RAST.CDS.2251, Photobacterium_phosphoreum_S19_bc15__testmultiplegenomes.RAST.CDS.3930, Photobacterium_phosphoreum_S19_bc15__testmultiplegenomes.RAST.CDS.2451